# ABC transporters - Desulfosporosinus meridiei
KEGG pathway dmi02010
Organism: Desulfosporosinus meridiei (Prokaryotes > Bacteria > Clostridia > Desulfosporosinus)
Derived from the reference map by orthology, which does not show that the pathway is active here.
Class: Environmental Information Processing > Membrane transport

Interactions and regulation (reference wiring, genes placed by orthology):
* Orthophosphate is linked to the complex of Desmer_2492 [pstB]/Desmer_2749 [pstB] + Desmer_2493 [pstA]/Desmer_2750 [pstA] + Desmer_2494 [pstC]/Desmer_2751 [pstC] + Desmer_2495 [pstS]/Desmer_2752 [pstS] (relation type not given).
* Molybdate/Tungstate is linked to Desmer_2286 [wtpA] (relation type not given).
* Tungstate is linked to the complex of Desmer_1191 [tupC] + Desmer_1192 [tupB] + Desmer_1193 [tupA] (relation type not given).
* L-Glutamine is linked to the complex of Desmer_4536 [glnQ] + Desmer_4537 [glnP] + Desmer_4538 [glnH] (relation type not given).
* Alkanesulfonate is linked to the complex of Desmer_0692 [ssuC] + Desmer_0693 [ssuA] (relation type not given).
* L-Aspartate/L-Glutamate/L-Glutamine is linked to the complex of Desmer_0625 [peb1A] + Desmer_0626 [peb1B]/Desmer_0627 [peb1B] + Desmer_0624 [peb1C] (relation type not given).
* Molybdate is linked to the complex of Desmer_0432 [modC]/Desmer_0434 [modC] + Desmer_0431 [modB]/Desmer_0433 [modB] + Desmer_0430 [modA]/Desmer_0435 [modA] (relation type not given).
* Lipoprotein is linked to the complex of Desmer_4131 [lolD] + Desmer_4102 [lolC_E_F] (relation type not given).
* Betaine/Choline/L-Proline is linked to the complex of Desmer_4054 [opuA] + Desmer_4053 [opuBD]/Desmer_4055 [opuBD] + Desmer_4051 [opuC] (relation type not given).
* L-Valine/L-Leucine/L-Isoleucine is linked to the complex of Desmer_3095 [livF] group (Desmer_3095 [livF], Desmer_3577 [livF], Desmer_4081 [livF], Desmer_4647 [livF]) + Desmer_3096 [livG] group (Desmer_3096 [livG], Desmer_3578 [livG], Desmer_4082 [livG], Desmer_4648 [livG]) + Desmer_3097 [livM] group (Desmer_3097 [livM], Desmer_3579 [livM], Desmer_4083 [livM], Desmer_4649 [livM]) + Desmer_3098 [livH] group (Desmer_3098 [livH], Desmer_3580 [livH], Desmer_4084 [livH], Desmer_4650 [livH]) + Desmer_3099 [livK] group (Desmer_3099 [livK], Desmer_3581 [livK], Desmer_4085 [livK], Desmer_4651 [livK]) (relation type not given).
* Bacitracin is linked to the complex of Desmer_1873 [braD] + Desmer_1874 [braE] (relation type not given).
* D-Methionine is linked to the complex of Desmer_0757 [metN] + Desmer_0756 [metI] + Desmer_0755 [metQ] (relation type not given).
* Nickel(2+) is linked to Desmer_0560 [nikA] (relation type not given).
* Adenosine/Inosine/Uridine is linked to the complex of Desmer_2265 [bmpA] group (Desmer_2265 [bmpA], Desmer_2916 [bmpA], Desmer_3255 [bmpA], Desmer_3617 [bmpA], Desmer_3624 [bmpA]) + Desmer_2268 [nupC] group (Desmer_2268 [nupC], Desmer_2919 [nupC], Desmer_3252 [nupC], Desmer_3618 [nupC], Desmer_3621 [nupC]) + Desmer_2266 [nupA] group (Desmer_2266 [nupA], Desmer_2917 [nupA], Desmer_3254 [nupA], Desmer_3616 [nupA], Desmer_3623 [nupA]) + Desmer_2267 [nupB] group (Desmer_2267 [nupB], Desmer_2918 [nupB], Desmer_3253 [nupB], Desmer_3619 [nupB], Desmer_3622 [nupB]) (relation type not given).
* Zinc cation is linked to the complex of Desmer_0484 [znuC] + Desmer_0485 [znuB] + Desmer_0483 [znuA] (relation type not given).
* Zinc cation/Manganese/Fe2+ is linked to the complex of Desmer_0529 [troB] + Desmer_0527 [troD] + Desmer_0528 [troC] + Desmer_0530 [troA] (relation type not given).
* AI-2/D-Ribose/D-Xylose is linked to Desmer_3595 [rbsB] (relation type not given).
* Cobalt ion is linked to the complex of Desmer_0504 [cbiQ]/Desmer_0605 [cbiQ]/Desmer_3645 [cbiQ] + Desmer_0506 [cbiM]/Desmer_0604 [cbiM]/Desmer_3647 [cbiM] + Desmer_0505 [cbiO]/Desmer_0606 [cbiO]/Desmer_3644 [cbiO] + Desmer_0507 [cbiN]/Desmer_3646 [cbiN] (relation type not given).
* Nickel is linked to the complex of Desmer_0504 [cbiQ]/Desmer_0605 [cbiQ]/Desmer_3645 [cbiQ] + Desmer_0506 [cbiM]/Desmer_0604 [cbiM]/Desmer_3647 [cbiM] + Desmer_0505 [cbiO]/Desmer_0606 [cbiO]/Desmer_3644 [cbiO] (relation type not given).
* Biotin is linked to the complex of Desmer_1131 [bioN] + Desmer_1130 [bioM] + Desmer_1129 [bioY] (relation type not given).
* Biotin is linked to the complex of Desmer_0490 [ecfT]/Desmer_2181 [ecfT]/Desmer_3548 [ecfT] + Desmer_1129 [bioY] (relation type not given).
* myo-Inositol is linked to the complex of Desmer_2252 [inositol transport system ATP-binding protein] + Desmer_2253 [inositol transport system permease protein] + Desmer_2254 [inositol transport system substrate-binding protein] (relation type not given).

Genes:
* Desmer_1193: ABC-type tungstate transport system, permease component [K05772]
* Desmer_1192: ABC-type tungstate transport system, periplasmic component [K05773]
* Desmer_1191: carbohydrate ABC transporter ATP-binding protein, CUT1 family [K06857; EC 7.3.2.6]
* Desmer_2286: ABC-type molybdate transport system, periplasmic component [K15495]
* Desmer_0693: ABC transporter, substrate-binding protein, aliphatic sulfonates family [K15553]
* Desmer_0692: ABC-type nitrate/sulfonate/bicarbonate transport system, permease component [K15554]
* Desmer_0430: molybdenum ABC transporter, periplasmic molybdate-binding protein [K02020]
* Desmer_0435: molybdenum ABC transporter, periplasmic molybdate-binding protein [K02020]
* Desmer_0431: molybdate ABC transporter, permease protein [K02018]
* Desmer_0433: molybdate ABC transporter, permease protein [K02018]
* Desmer_0432: ABC-type spermidine/putrescine transport system, ATPase component [K02017; EC 7.3.2.5]
* Desmer_0434: ABC-type sulfate/molybdate transport systems, ATPase component [K02017; EC 7.3.2.5]
* Desmer_4051: periplasmic glycine betaine/choline-binding (lipo)protein of an ABC-type transport system (osmoprotectant binding protein) [K05845]
* Desmer_4053: ABC-type proline/glycine betaine transport system, permease component [K05846]
* Desmer_4055: ABC-type proline/glycine betaine transport system, permease component [K05846]
* Desmer_4054: glycine betaine/L-proline transport ATP binding subunit [K05847; EC 7.6.2.9]
* Desmer_2265: putative ABC-type transport system, periplasmic component/surface lipoprotein [K07335]
* Desmer_2916: putative ABC-type transport system, periplasmic component/surface lipoprotein [K07335]
* Desmer_3255: putative ABC-type transport system, periplasmic component/surface lipoprotein [K07335]
* Desmer_3617: putative ABC-type transport system, periplasmic component/surface lipoprotein [K07335]
* Desmer_3624: putative ABC-type transport system, periplasmic component/surface lipoprotein [K07335]
* Desmer_2267: ABC-type uncharacterized transport system, permease component [K23535]
* Desmer_2918: ABC-type uncharacterized transport system, permease component [K23535]
* Desmer_3253: ABC-type uncharacterized transport system, permease component [K23535]
* Desmer_3619: ABC-type uncharacterized transport system, permease component [K23535]
* Desmer_3622: ABC-type uncharacterized transport system, permease component [K23535]
* Desmer_2268: putative ABC-type transport system, permease component [K23536]
* Desmer_2919: putative ABC-type transport system, permease component [K23536]
* Desmer_3252: putative ABC-type transport system, permease component [K23536]
* Desmer_3618: putative ABC-type transport system, permease component [K23536]
* Desmer_3621: putative ABC-type transport system, permease component [K23536]
* Desmer_2266: ATPase component of uncharacterized ABC-type transporter [K23537]
* Desmer_2917: ATPase component of uncharacterized ABC-type transporter [K23537]
* Desmer_3254: ATPase component of uncharacterized ABC-type transporter [K23537]
* Desmer_3616: ATPase component of uncharacterized ABC-type transporter [K23537]
* Desmer_3623: ATPase component of uncharacterized ABC-type transporter [K23537]
* Desmer_3595: monosaccharide ABC transporter substrate-binding protein, CUT2 family [K10439]
* Desmer_2254: monosaccharide ABC transporter substrate-binding protein, CUT2 family [K17213]
* Desmer_2253: monosaccharide ABC transporter membrane protein, CUT2 family [K17214]
* Desmer_2252: monosaccharide ABC transporter ATP-binding protein, CUT2 family [K17215]
* Desmer_2495: phosphate ABC transporter substrate-binding protein, PhoT family [K02040]
* Desmer_2752: phosphate ABC transporter substrate-binding protein, PhoT family [K02040]
* Desmer_2494: phosphate ABC transporter membrane protein 1, PhoT family [K02037]
* Desmer_2751: phosphate ABC transporter membrane protein 1, PhoT family [K02037]
* Desmer_2493: phosphate ABC transporter membrane protein 2, PhoT family [K02038]
* Desmer_2750: phosphate ABC transporter membrane protein 2, PhoT family [K02038]
* Desmer_2492: phosphate ABC transporter ATP-binding protein, PhoT family [K02036; EC 7.3.2.1]
* Desmer_2749: phosphate ABC transporter ATP-binding protein, PhoT family [K02036; EC 7.3.2.1]
* Desmer_4538: amino acid ABC transporter substrate-binding protein, PAAT family [K10036]
* Desmer_4537: amino acid ABC transporter membrane protein, PAAT family [K10037]
* Desmer_4536: amino acid ABC transporter ATP-binding protein, PAAT family [K10038; EC 7.4.2.1]
* Desmer_0625: amino acid ABC transporter substrate-binding protein, PAAT family [K10039]
* Desmer_0626: amino acid ABC transporter membrane protein 1, PAAT family [K10040]
* Desmer_0627: amino acid ABC transporter membrane protein 2, PAAT family [K10040]
* Desmer_0624: amino acid ABC transporter ATP-binding protein, PAAT family [K10041; EC 7.4.2.1]
* Desmer_3099: amino acid/amide ABC transporter substrate-binding protein, HAAT family [K01999]
* Desmer_3581: amino acid/amide ABC transporter substrate-binding protein, HAAT family [K01999]
* Desmer_4085: ABC-type branched-chain amino acid transport system, periplasmic component [K01999]
* Desmer_4651: amino acid/amide ABC transporter substrate-binding protein, HAAT family [K01999]
* Desmer_3098: amino acid/amide ABC transporter membrane protein 1, HAAT family [K01997]
* Desmer_3580: amino acid/amide ABC transporter membrane protein 1, HAAT family [K01997]
* Desmer_4084: branched-chain amino acid ABC-type transport system, permease component [K01997]
* Desmer_4650: amino acid/amide ABC transporter membrane protein 1, HAAT family [K01997]
* Desmer_3097: amino acid/amide ABC transporter membrane protein 2, HAAT family [K01998]
* Desmer_3579: amino acid/amide ABC transporter membrane protein 2, HAAT family [K01998]
* Desmer_4083: ABC-type branched-chain amino acid transport system, permease component [K01998]
* Desmer_4649: amino acid/amide ABC transporter membrane protein 2, HAAT family [K01998]
* Desmer_3096: amino acid/amide ABC transporter ATP-binding protein 1, HAAT family [K01995]
* Desmer_3578: amino acid/amide ABC transporter ATP-binding protein 1, HAAT family [K01995]
* Desmer_4082: ABC-type branched-chain amino acid transport systems, ATPase component [K01995]
* Desmer_4648: amino acid/amide ABC transporter ATP-binding protein 1, HAAT family [K01995]
* Desmer_3095: amino acid/amide ABC transporter ATP-binding protein 2, HAAT family [K01996]
* Desmer_3577: amino acid/amide ABC transporter ATP-binding protein 2, HAAT family [K01996]
* Desmer_4081: ABC-type branched-chain amino acid transport systems, ATPase component [K01996]
* Desmer_4647: amino acid/amide ABC transporter ATP-binding protein 2, HAAT family [K01996]
* Desmer_0755: lipoprotein, YaeC family [K02073]
* Desmer_0756: ABC-type metal ion transport system, permease component [K02072]
* Desmer_0757: ABC-type metal ion transport system, ATPase component [K02071]
* Desmer_0560: nickel ABC transporter, nickel/metallophore periplasmic binding protein [K15584]
* Desmer_0483: ABC-type metal ion transport system, periplasmic component/surface adhesin [K09815]
* Desmer_0485: ABC-type Mn2+/Zn2+ transport system, permease component [K09816]
* Desmer_0484: ATPase component of Mn/Zn ABC-type transporter [K09817; EC 7.2.2.20]
* Desmer_0530: ABC-type metal ion transport system, periplasmic component/surface adhesin [K11707]
* Desmer_0528: ABC-type Mn2+/Zn2+ transport system, permease component [K11708]
* Desmer_0527: ABC-type Mn2+/Zn2+ transport system, permease component [K11709]
* Desmer_0529: ATPase component of Mn/Zn ABC-type transporter [K11710; EC 7.2.2.5]
* Desmer_0507: ABC-type cobalt transport system, periplasmic component [K02009]
* Desmer_3646: cobalt transport protein [K02009]
* Desmer_0506: cobalamin biosynthesis protein CbiM [K02007]
* Desmer_0604: ABC-type Co2+ transport system, permease component [K02007]
* Desmer_3647: cobalamin biosynthesis protein CbiM [K02007]
* Desmer_0504: cobalt ABC transporter, permease protein CbiQ [K02008]
* Desmer_0605: cobalt ABC transporter, permease protein CbiQ [K02008]
* Desmer_3645: cobalt ABC transporter, permease protein CbiQ [K02008]
* Desmer_0505: cobalt transport protein ATP-binding subunit [K02006]
* Desmer_0606: ABC-type cobalt transport system, ATPase component [K02006]
* Desmer_3644: cobalt transport protein ATP-binding subunit [K02006]
* Desmer_1129: hypothetical protein [K03523]
* Desmer_1131: ABC-type cobalt transport system, permease component CbiQ [K16783]
* Desmer_1130: ABC-type cobalt transport system, ATPase component [K16784; EC 7.6.2.-]
* Desmer_0490: ABC-type cobalt transport system, permease component CbiQ [K16785]
* Desmer_2181: ABC-type cobalt transport system, permease component CbiQ [K16785]
* Desmer_3548: ABC-type cobalt transport system, permease component CbiQ [K16785]
* Desmer_4102: ABC-type transport system, involved in lipoprotein release, permease component [K09808]
* Desmer_4131: ABC-type antimicrobial peptide transport system, ATPase component [K09810; EC 7.6.2.-]
* Desmer_1874: ABC-type transport system, involved in lipoprotein release, permease component [K19084]
* Desmer_1873: ABC-type antimicrobial peptide transport system, ATPase component [K19083]
* Desmer_3453: ABC-type transport system involved in multi-copper enzyme maturation, permease component [K19341]
* Desmer_3452: ABC-type multidrug transport system, ATPase component [K19340]
* Desmer_4527: cell division protein [K09811]
* Desmer_4528: cell division ATP-binding protein FtsE [K09812]
* Desmer_2340: hypothetical protein [K16919]
* Desmer_2339: ABC-type multidrug transport system, ATPase component [K16921]
* Desmer_1855: ABC-type multidrug transport system, ATPase and permease component [K18889]
* Desmer_1856: ABC-type multidrug transport system, ATPase and permease component [K18890]
* Desmer_1726: ABC-type multidrug transport system, ATPase and permease component [K18887]
* Desmer_2122: ABC-type multidrug transport system, ATPase and permease component [K18887]
* Desmer_1727: ABC-type multidrug transport system, ATPase and permease component [K18888]
* Desmer_2123: ABC-type multidrug transport system, ATPase and permease component [K18888]
* Desmer_0566: ABC-type multidrug transport system, ATPase and permease component [K16012]
* Desmer_1765: cysteine export CydDC family ABC transporter permease subunit/ATP-binding protein CydC [K16012]
* Desmer_0565: ATPase and permease component of ABC-type transporter involved in cytochrome bd biosynthesis [K16013]
* Desmer_1764: cysteine export CydDC family ABC transporter permease subunit/ATP-binding protein CydD [K16013]
* Desmer_1358: ATPase component of ABC transporters with duplicated ATPase domain [K18231]
* Desmer_3546: ATPase component of ABC transporters with duplicated ATPase domain [K19350]
